A KEGG organism pathway
Organism: Thermus oshimai (Prokaryotes > Bacteria > Deinococcota > Thermus)
Projected from a reference pathway through KEGG orthologs, so not all of it need apply to this organism.

## Reactions
D-Glucose 1-phosphate => dTDP-glucose. dTTP + D-Glucose 1-phosphate <=> Diphosphate + dTDP-glucose (R02328, EC 2.7.7.24). Catalysed by glucose-1-phosphate thymidylyltransferase: Theos_2105.
D-Glucose 1-phosphate <=> D-Glucose 6-phosphate (R08639, EC 5.4.2.2). Catalysed by phosphoglucomutase: Theos_2164.
1D-myo-Inositol 3-phosphate => myo-Inositol. 1D-myo-Inositol 3-phosphate + H2O <=> myo-Inositol + Orthophosphate (R01187, EC 3.1.3.25). Catalysed by myo-inositol-1(or 4)-monophosphatase: Theos_0367.
D-Glucose => D-Glucose 6-phosphate. ATP + D-Glucose <=> ADP + D-Glucose 6-phosphate (R00299, EC 2.7.1.2). Catalysed by glucokinase: Theos_0143.

This pathway is Streptomycin biosynthesis - Thermus oshimai.
KEGG pathway tos00521
Class: Metabolism > Biosynthesis of other secondary metabolites

Streptomycin is an aminocyclitol-aminoglycoside antibiotic produced by Streptomyces griseus. Streptomycin consists of aminocyclitol (streptidine), 6-deoxyhexose (streptose), and N-methyl-L-glucosamine moieties, which are formed by independent biosynthetic pathways. All of the moieties are derived from D-glucose. The streptidine moiety is synthesized via myo-inositol, which is then oxidized at C-1 and transaminated to give scyllo-inosamine. After phosphorylation, the compound is transamidinated by arginine. The same procedure is repeated at the C-3 position. The streptose moiety is made from D-glucose via a dTDP-glucose pathway. The exact biosynthetic route for the N-methyl-L-glucosamine moiety is unknown, though the biosynthetic gene cluster have been proposed.
